Ribosome Quality Control (RQC) complex extracts and degrades nascent peptide

Organism: Caenorhabditis elegans
Source: Reactome R-CEL-9954709

Inferred computationally, by protein orthology, from the curated human pathway; names of forms and residue numbers follow that pathway's proteins.

Parent pathway: Ribosome-associated quality control

References, PMID: 28751611, 32011234, 40169231, 36804914, 26943317, 37676773, 31189955, 31836717, 36825201, 30244831, 33406423, 28718767, 25578875, 33909987, 28525741, 25554787, 25349383, 31011209, 23178123, 20835226, 28298488, 34590243, 25132172, 37120596, 31981475, 23358411, 30675527, 36736315, 23479637

Steps, following the curated links (steps without a link are placed after those that make their inputs):

Step 1: LTN1 and TCF25 bind NEMF:60S ribosomal subunit:peptidyl-tRNA with nascent peptide-Ala
Reaction: LTN1 (Y54E10A.11) + TCF25 (K07A12.1) + NEMF:60S ribosomal subunit:peptidyl-tRNA with nascent peptide-Ala -> LTN1:TCF25:NEMF:60S ribosomal subunit:peptidyl-tRNA with nascent peptide-Ala
Takes place in: cytosol
Where:
  NEMF:60S ribosomal subunit:peptidyl-tRNA with nascent peptide-Ala = complex of Ghost homologue of peptidyl-tRNA with nascent peptide-Alanine, NEMF (Y82E9BR.18), 60S ribosomal complex
  60S ribosomal complex = complex of Ghost homologue of RPL40, Ghost homologue of 5.8S rRNA, rpl-38, rplp-2.1, Ghost homologue of RPL34, Ghost homologue of 28S rRNA, rpl-19, rpl-36, rpl-28, rpl-18A, rpl-6, rpl-13A, rpl-5, rpl-12, rplp-0, rpl-7, rpl-18, rpl-4, rpl-17, rpl-27, rpl-23, rpl-39, rpl-7A, rpl-26, rpl-22, rpl-11.2, rpl-31, rpl-36A, Ghost homologue of RPL41, rpl-35, rpl-13, rpl-29, rpl-3, rpl-35A, rpl-8, rpl-15, rpl-23A.2, rpl-27a, rpl-21, rpl-24, rpl-9, rpl-14, rpl-37.1, rpl-37A, rpl-30, Ghost homologue of 5S rRNA, rpl-10L, rpl-32, rplp-1, rpl-10a
  LTN1:TCF25:NEMF:60S ribosomal subunit:peptidyl-tRNA with nascent peptide-Ala = complex of LTN1 (Y54E10A.11), TCF25 (K07A12.1), NEMF (Y82E9BR.18), Ghost homologue of peptidyl-tRNA with nascent peptide-Alanine, 60S ribosomal complex
References, PMID: 25578875, 34590243, 40169231, 25349383, 23479637
Next: step 2

Step 2: LTN1 K48 polyubiquitinates the nascent peptide in NEMF:60S ribosomal subunit:peptidyl-tRNA with nascent peptide
Reaction: 3 Ub:UBE2D1 + LTN1:TCF25:NEMF:60S ribosomal subunit:peptidyl-tRNA with nascent peptide-Ala -> LTN1:TCF25:NEMF:60S ribosomal subunit:peptidyl-tRNA with K48polyUb-nascent peptide-Ala + 3 Homologues of UBE2D1
Takes place in: cytosol
Catalysed by: LTN1:TCF25:NEMF:60S ribosomal subunit:peptidyl-tRNA with nascent peptide-Ala, ubiquitin protein ligase activity (active unit: LTN1 (Y54E10A.11)) (EC 2.3.2.-)
Where:
  Ub:UBE2D1 = complex of Homologues of Ub-C85-UBE2D1, ubiquitin
  Homologues of Ub-C85-UBE2D1 = any of Ub-C85-UBE2D1 (let-70), Ub-C85-UBE2D1 (ubc-24)
  Ub-C85-UBE2D1 (let-70): with S-(glycyl)-L-cysteine (Cys-Gly) at 85
  Ub-C85-UBE2D1 (ubc-24): with S-(glycyl)-L-cysteine (Cys-Gly) at 85
  ubiquitin = any of UBB(1-76) (F52C6.3), UBB(77-152) (F52C6.3), UBB(153-228) (F52C6.3), Homologues of UBC(1-76), Homologues of UBC(77-152), Homologues of UBC(153-228), Homologues of UBC(229-304), Homologues of UBC(305-380), Homologues of UBC(381-456), Homologues of UBC(457-532), Homologues of UBC(533-608), Homologues of UBC(609-684)
  Homologues of UBC(1-76) = any of ubq-1, ubq-2
  Homologues of UBC(77-152) = any of ubq-1, ubq-2
  Homologues of UBC(153-228) = any of ubq-1, ubq-2
  Homologues of UBC(229-304) = any of ubq-1, ubq-2
  Homologues of UBC(305-380) = any of ubq-1, ubq-2
  Homologues of UBC(381-456) = any of ubq-1, ubq-2
  Homologues of UBC(457-532) = any of ubq-1, ubq-2
  Homologues of UBC(533-608) = any of ubq-1, ubq-2
  Homologues of UBC(609-684) = any of ubq-1, ubq-2
  LTN1:TCF25:NEMF:60S ribosomal subunit:peptidyl-tRNA with K48polyUb-nascent peptide-Ala = complex of LTN1 (Y54E10A.11), TCF25 (K07A12.1), NEMF (Y82E9BR.18), 60S ribosomal complex, peptidyl-tRNA with K48polyUb-nascent peptide-Alanine
  peptidyl-tRNA with K48polyUb-nascent peptide-Alanine = complex of Ghost homologue of peptidyl-tRNA with nascent peptide-Alanine, K48polyUb
  Homologues of UBE2D1 = any of let-70, ubc-24
References, PMID: 30244831, 20835226, 28718767, 40169231, 23685075, 25132172

Step 3: NEDD8-K699-CUL2:ELOB:ELOC:RBX1:KLHDC10 binds alanine-tailed nascent peptide
Reaction: NEDD8-K699-CUL2:ELOB:ELOC:RBX1:KLHDC10 + NEMF:60S ribosomal subunit:peptidyl-tRNA with nascent peptide-Ala -> NEDD8-K699-CUL2:ELOB:ELOC:RBX1:KLHDC10:nascent peptide-Alanine
Takes place in: cytosol
Where:
  NEDD8-K699-CUL2:ELOB:ELOC:RBX1:KLHDC10 = complex of cul-2 {neddylated lysine at 689}, RBX1 (rbx-1), KLHDC10 (Y67H2A.2), elb-1, elc-1
  NEDD8-K699-CUL2:ELOB:ELOC:RBX1:KLHDC10:nascent peptide-Alanine = complex of NEDD8-K699-CUL2:ELOB:ELOC:RBX1:KLHDC10, Ghost homologue of nascent peptide-Alanine
References, PMID: 33909987, 29779948, 37676773

Step 4: NEMF binds 60S ribosomal subunit:peptidyl-tRNA with nascent peptide
Reaction: 60S ribosomal subunit:peptidyl-tRNA with nascent peptide + NEMF (Y82E9BR.18) -> NEMF:60S ribosomal subunit:peptidyl-tRNA with nascent peptide
Takes place in: cytosol
Where:
  60S ribosomal subunit:peptidyl-tRNA with nascent peptide = complex of peptidyl-tRNA with elongated peptide, 60S ribosomal complex
  NEMF:60S ribosomal subunit:peptidyl-tRNA with nascent peptide = complex of peptidyl-tRNA with elongated peptide, NEMF (Y82E9BR.18), 60S ribosomal complex
References, PMID: 25578875

Step 5: The proteasome degrades the K48-polyubiquitinated alanine-tailed nascent peptide
Reaction: K48polyUb-nascent peptide-Alanine -> 3 ubiquitin
Takes place in: cytosol
Catalysed by: 26S proteasome, endopeptidase activity
Where:
  K48polyUb-nascent peptide-Alanine = complex of K48polyUb, Ghost homologue of nascent peptide-Alanine
  26S proteasome = complex of 19S regulatory particle, 20S core particle
  19S regulatory particle = complex of 19S RP lid, 19S RP base
  19S RP lid = complex of 19S RP lid particle 2, rpn-12
  19S RP lid particle 2 = complex of 19S RP lid particle 3, 19S RP Lid Module 1
  19S RP lid particle 3 = complex of rpn-3, rpn-7, Ghost homologue of SEM1
  19S RP Lid Module 1 = complex of rpn-6.1, PSMD7:PSMD12:PSMD13:PSMD14
  PSMD7:PSMD12:PSMD13:PSMD14 = complex of rpn-8, rpn-5, rpn-9, PSMD14 (rpn-11)
  19S RP base = complex of rpn-13, rpn-2, PSMC4:PSMC5, PSMC2:PSMC1:PSMD2, PSMC3:PSMC6
  PSMC4:PSMC5 = complex of PSMC5 (rpt-6), PSMC4 (rpt-3)
  PSMC2:PSMC1:PSMD2 = complex of rpn-1, PSMC2:PSMC1
  PSMC2:PSMC1 = complex of PSMC1 (rpt-2), PSMC2 (rpt-1)
  PSMC3:PSMC6 = complex of PSMC3 (rpt-5), PSMC6 (rpt-4)
  20S core particle = complex of 2 20S CP inner ring, 2 20S CP outer ring
  20S CP inner ring = complex of pbs-3, pbs-7, pbs-2, pbs-5, pbs-4, pbs-1, Ghost homologue of PSMB1
  20S CP outer ring = complex of Ghost homologue of PSMA3, pas-1, pas-5, pas-3, pas-6, pas-2, pas-4
References, PMID: 33909987, 29652515

Genes (86): F52C6.3, K07A12.1, Y54E10A.11, Y67H2A.2, Y82E9BR.18, cul-2, elb-1, elc-1, let-70, pas-1, pas-2, pas-3, pas-4, pas-5, pas-6, pbs-1, pbs-2, pbs-3, pbs-4, pbs-5, pbs-7, rbx-1, rpl-10L, rpl-10a, rpl-11.2, rpl-12, rpl-13, rpl-13A, rpl-14, rpl-15, rpl-17, rpl-18, rpl-18A, rpl-19, rpl-21, rpl-22, rpl-23, rpl-23A.2, rpl-24, rpl-26, rpl-27, rpl-27A, rpl-28, rpl-29, rpl-3, rpl-30, rpl-31, rpl-32, rpl-35, rpl-35A, rpl-36, rpl-36A, rpl-37.1, rpl-37A, rpl-38, rpl-39, rpl-4, rpl-5, rpl-6, rpl-7, rpl-7A, rpl-8, rpl-9, rplp-0, rplp-1, rplp-2.1, rpn-1, rpn-11, rpn-12, rpn-13, rpn-2, rpn-3, rpn-5, rpn-6.1, rpn-7, rpn-8, rpn-9, rpt-1, rpt-2, rpt-3, rpt-4, rpt-5, rpt-6, ubc-24, ubq-1, ubq-2